Gluconeogenesis in Buchnera aphidicola (Brachycaudus cardui)

Class: Carbohydrate biosynthesis. Proteins placed by automatic annotation (unreviewed entries).

Member: glucose-6-phosphate isomerase (EC 5.3.1.9). Genes: pgi (D9V67_02945, A0A4D6Y417)
  alpha-D-glucose 6-phosphate = beta-D-fructose 6-phosphate [RHEA:11816]
Member: triose-phosphate isomerase (EC 5.3.1.1). Genes: tpiA (D9V67_01565, A0A4D6XUK4)
  D-glyceraldehyde 3-phosphate = dihydroxyacetone phosphate [RHEA:18585]
